# RNA processing > pre-mRNA splicing > U6-associated LSm accessory ribonucleoprotein complex > component LSm8

Organism: Setaria italica
Source: MapMan bin assignment (PLAZA 5.0)

Genes assigned to this bin (1):
- Seita.3G119600

Identifier: 16.2.3.8
Parent bin: RNA processing > pre-mRNA splicing > U6-associated LSm accessory ribonucleoprotein complex
